Pathway: Ribosome - Calycomorphotria hydatis
KEGG pathway chya03010
Organism: Calycomorphotria hydatis (Prokaryotes > Bacteria > Planctomycetota > Calycomorphotria)
Genes are placed on KEGG's reference pathway by orthology. The organism may not use every step.
Class: Genetic Information Processing > Translation

[Genes]
* rpsA_1 (V22_17180): 30S ribosomal protein S1 [K02945]
* rpsA_2 (V22_22200): 30S ribosomal protein S1 [K02945]
* rpsB (V22_04350): 30S ribosomal protein S2 [K02967]
* rpsC (V22_18380): 30S ribosomal protein S3 [K02982]
* rpsD (V22_38750): 30S ribosomal protein S4 [K02986]
* rpsE (V22_18280): 30S ribosomal protein S5 [K02988]
* rpsF (V22_34980): 30S ribosomal protein S6 [K02990]
* rpsG (V22_18470): 30S ribosomal protein S7 [K02992]
* rpsH (V22_18310): 30S ribosomal protein S8 [K02994]
* rpsI (V22_33900): 30S ribosomal protein S9 [K02996]
* rpsJ (V22_18450): 30S ribosomal protein S10 [K02946]
* rpsK (V22_18230): 30S ribosomal protein S11 [K02948]
* rpsL (V22_18480): 30S ribosomal protein S12 [K02950]
* rpsM (V22_18240): 30S ribosomal protein S13 [K02952]
* rpsN2 (V22_29530): Alternate 30S ribosomal protein S14 [K02954]
* rpsO (V22_03080): 30S ribosomal protein S15 [K02956]
* rpsP (V22_11760): 30S ribosomal protein S16 [K02959]
* rpsQ (V22_18350): 30S ribosomal protein S17 [K02961]
* rpsR (V22_20880): 30S ribosomal protein S18 [K02963]
* rpsS (V22_18400): 30S ribosomal protein S19 [K02965]
* rpsT (V22_17770): 30S ribosomal protein S20 [K02968]
* rpsU (V22_31710): 30S ribosomal protein S21 [K02970]
* rplA (V22_18530): 50S ribosomal protein L1 [K02863]
* rplB (V22_18410): 50S ribosomal protein L2 [K02886]
* rplC (V22_18440): 50S ribosomal protein L3 [K02906]
* rplD (V22_18430): 50S ribosomal protein L4 [K02926]
* rplE (V22_18320): 50S ribosomal protein L5 [K02931]
* rplF (V22_18300): 50S ribosomal protein L6 [K02933]
* rplL (V22_18510): 50S ribosomal protein L7/L12 [K02935]
* rplI (V22_35000): 50S ribosomal protein L9 [K02939]
* rplJ (V22_18520): 50S ribosomal protein L10 [K02864]
* rplK (V22_18540): 50S ribosomal protein L11 [K02867]
* rplM (V22_33910): 50S ribosomal protein L13 [K02871]
* rplN (V22_18340): 50S ribosomal protein L14 [K02874]
* rplO (V22_18270): 50S ribosomal protein L15 [K02876]
* rplP (V22_18370): 50S ribosomal protein L16 [K02878]
* rplQ (V22_18210): 50S ribosomal protein L17 [K02879]
* rplR (V22_18290): 50S ribosomal protein L18 [K02881]
* rplS (V22_11740): 50S ribosomal protein L19 [K02884]
* rplT (V22_35210): 50S ribosomal protein L20 [K02887]
* rplU (V22_42890): 50S ribosomal protein L21 [K02888]
* rplV (V22_18390): 50S ribosomal protein L22 [K02890]
* rplW (V22_18420): 50S ribosomal protein L23 [K02892]
* rplX (V22_18330): 50S ribosomal protein L24 [K02895]
* rplY (V22_34960): 50S ribosomal protein L25 [K02897]
* rpmA (V22_16590): 50S ribosomal protein L27 [K02899]
* rpmC (V22_18360): 50S ribosomal protein L29 [K02904]
* rpmE2 (V22_17460): 50S ribosomal protein L31 type B [K02909]
* rpmF (V22_34660): 50S ribosomal protein L32 [K02911]
* rpmGA (V22_18580): 50S ribosomal protein L33 1 [K02913]
* rpmI (V22_35220): 50S ribosomal protein L35 [K02916]
